Organism: Beta vulgaris
Source: MapMan bin assignment (PLAZA 5.0)

Genes assigned to this bin (1):
- EL10Ac8g20170

MapMan bin: External stimuli response > pathogen > effector-triggered immunity (ETI) network > immunity suppressor protein (SOBER/TIPSY)
Identifier: 26.9.2.6
Parent bin: External stimuli response > pathogen > effector-triggered immunity (ETI) network
